Pathway: Sulfur relay system - Baekduia soli
KEGG pathway bsol04122
Organism: Baekduia soli (Prokaryotes > Bacteria > Actinomycetota > Baekduia)
Projected from a reference pathway through KEGG orthologs, so not all of it need apply to this organism.
Class: Genetic Information Processing > Folding, sorting and degradation

Ubiquitin and ubiquitin-like proteins (Ubls) are signalling messengers that control many cellular functions, such as cell proliferation, apoptosis, and DNA repair. It is suggested that Ub-protein modification evolved from prokaryotic sulfurtransfer systems. Molybdenum cofactor (Moco) and thiamin are sulfur-containing cofactors whose biosynthesis includes a key sulfur transfer step that uses unique sulfur carrier proteins, MoaD and ThiS. Ubiquitin, MoaD, and ThiS are all structurally related proteins whose C-termini are activated through adenylation by homologous E1-like enzymes. s2T biosynthesis may share similar chemistry with Moco and thiamin synthesis. In Saccharomyces cerevisiae, Urm1 and Uba4 function as part of a ubl protein conjugation system, though they have sequence homology to bacterial sulfur-transfer enzymes and the ability to function in sulfur transfer.

[Interactions and regulation (reference wiring, genes placed by orthology)]
* FSW04_15875 [moaD]/FSW04_21920 [moaD] binds moeB.

[Genes]
* FSW04_10470: sulfurtransferase [K01011; EC 2.8.1.1, 2.8.1.2]
* mnmA (FSW04_18705): tRNA 2-thiouridine(34) synthase MnmA [K00566; EC 2.8.1.13]
* moaA (FSW04_11560): GTP 3',8-cyclase MoaA [K03639; EC 4.1.99.22]
* FSW04_15875: MoaD/ThiS family protein [K03636]
* FSW04_21920: MoaD/ThiS family protein [K03636]
* moeB (FSW04_21925): molybdopterin-synthase adenylyltransferase MoeB [K21147; EC 2.7.7.80, 2.7.7.-, 2.8.1.11, 2.8.1.-]
* moaC (FSW04_03210): cyclic pyranopterin monophosphate synthase MoaC [K03637; EC 4.6.1.17]
* thiS (FSW04_04685): sulfur carrier protein ThiS [K03154]
* FSW04_21915: cysteine synthase family protein [K21148; EC 2.5.1.113]
* FSW04_21905: M67 family metallopeptidase [K21140; EC 3.13.1.6]
